MapMan bin: Multi-process regulation > calcium-dependent signalling > calcium sensor (CaM)
Species: Malus domestica
Database: MapMan bin assignment (PLAZA 5.0)
Identifier: 27.7.1
Parent bin: Multi-process regulation > calcium-dependent signalling

Genes assigned to this bin (6):
- MD12G1111300
- MD06G1234300
- MD14G1092700
- MD03G1163500
- MD14G1241000
- MD11G1183900
